Vesicle trafficking > post-Golgi trafficking > clathrin coated vesicle (CCV) machinery > CCV accessory factor activities > regulatory protein (MTV1)
Triticum turgidum, MapMan bin assignment (PLAZA 5.0)

Identifier: 22.3.1.8.3
Parent bin: Vesicle trafficking > post-Golgi trafficking > clathrin coated vesicle (CCV) machinery > CCV accessory factor activities

Genes assigned to this bin (2):
- TRITD3Av1G065940
- TRITD3Bv1G071530
